MapMan bin: Coenzyme metabolism > chlorophyll metabolism > chlorophyll catabolism > PAO-phyllobilin pathway
Species: Petunia axillaris
Database: MapMan bin assignment (PLAZA 5.0)
Identifier: 7.13.2.5
Parent bin: Coenzyme metabolism > chlorophyll metabolism > chlorophyll catabolism
Child terms with annotated genes: Coenzyme metabolism > chlorophyll metabolism > chlorophyll catabolism > PAO-phyllobilin pathway > magnesium dechelatase (SGR) (3); Coenzyme metabolism > chlorophyll metabolism > chlorophyll catabolism > PAO-phyllobilin pathway > pheophytin pheophorbide hydrolase (PPH) (2); Coenzyme metabolism > chlorophyll metabolism > chlorophyll catabolism > PAO-phyllobilin pathway > pheophorbide a oxygenase (PAO) (1); Coenzyme metabolism > chlorophyll metabolism > chlorophyll catabolism > PAO-phyllobilin pathway > red chlorophyll catabolite reductase (RCCR) (1)

Coenzyme metabolism > chlorophyll metabolism > chlorophyll catabolism > PAO-phyllobilin pathway > magnesium dechelatase (SGR) (3):
Peaxi162Scf00066g00912 Peaxi162Scf00620g00623 Peaxi162Scf01294g00227

Coenzyme metabolism > chlorophyll metabolism > chlorophyll catabolism > PAO-phyllobilin pathway > pheophytin pheophorbide hydrolase (PPH) (2):
Peaxi162Scf00071g00942, Peaxi162Scf01108g00012

Coenzyme metabolism > chlorophyll metabolism > chlorophyll catabolism > PAO-phyllobilin pathway > pheophorbide a oxygenase (PAO) (1):
Peaxi162Scf00983g00004

Coenzyme metabolism > chlorophyll metabolism > chlorophyll catabolism > PAO-phyllobilin pathway > red chlorophyll catabolite reductase (RCCR) (1):
Peaxi162Scf00685g00059
